Pathway: Sulfur metabolism - Sanguibacter keddieii
KEGG pathway ske00920
Organism: Sanguibacter keddieii (Prokaryotes > Bacteria > Actinomycetota > Sanguibacter)
Derived from the reference map by orthology, which does not show that the pathway is active here.
Class: Metabolism > Energy metabolism

Cysteine biosynthesis, serine => cysteine (module M00021, complete in this genome)
1. L-Serine => O-Acetyl-L-serine. L-Serine + Acetyl-CoA <=> O-Acetyl-L-serine + CoA (R00586, EC 2.3.1.30). Catalysed by serine O-acetyltransferase: Sked_24440.
2. O-Acetyl-L-serine + Hydrogen sulfide => L-Cysteine. O-Acetyl-L-serine + Hydrogen sulfide <=> L-Cysteine + Acetate (R00897, EC 2.5.1.47). Catalysed by cysteine synthase: Sked_24430, Sked_06040.

Further reactions
* Thiosulfate => Tetrathionate. 2 Thiosulfate + Decylubiquinone <=> Tetrathionate + Decylubiquinol (R07177, EC 1.8.5.2). Catalysed by thiosulfate dehydrogenase (quinone) large subunit: Sked_10640.
* O-Succinyl-L-homoserine + Hydrogen sulfide => Succinate + L-Homocysteine. O-Succinyl-L-homoserine + Hydrogen sulfide <=> L-Homocysteine + Succinate (R01288, EC 2.5.1.48, 2.5.1.-). Catalysed by cystathionine gamma-synthase: Sked_11150; O-succinylhomoserine sulfhydrylase: Sked_35030.
* Hydrogen sulfide => Polysulfide. n Hydrogen sulfide + n Quinone <=> Polysulfide + n Hydroquinone (R10152, EC 1.8.5.4). Catalysed by sulfide:quinone oxidoreductase: Sked_20580.
* Thiosulfate => Sulfite. Thiosulfate + Cyanide ion <=> Sulfite + Thiocyanate (R01931, EC 2.8.1.1). Catalysed by thiosulfate/3-mercaptopyruvate sulfurtransferase: Sked_28290, Sked_29210.
* L-Homoserine => O-Succinyl-L-homoserine. Succinyl-CoA + L-Homoserine <=> CoA + O-Succinyl-L-homoserine (R01777, EC 2.3.1.46). Catalysed by homoserine O-acetyltransferase/O-succinyltransferase: Sked_32170.
* Alkanesulfonate => Sulfite. Alkanesulfonate + Reduced FMN + Oxygen <=> Aldehyde + FMN + Sulfite + H2O (R07210, EC 1.14.14.5). Catalysed by FMN reductase: Sked_18720; alkanesulfonate monooxygenase: Sked_34620.
* Methanesulfonic acid => Sulfite. Methanesulfonic acid + Reduced FMN + Oxygen <=> FMN + Sulfite + H2O + Formaldehyde (R10206, EC 1.14.14.34, 1.14.14.5). Catalysed by FMN reductase: Sked_18720; alkanesulfonate monooxygenase: Sked_34620.

Other genes on the map
* Sked_19360: ABC transporter, substrate-binding protein, aliphatic sulfonates family [K15553]
* Sked_19350: ABC-type nitrate/sulfonate/bicarbonate transport system, permease component [K15554]
* Sked_19370: ABC-type nitrate/sulfonate/bicarbonate transport system, ATPase component [K15555; EC 7.6.2.14]

Modules complete in this genome
* Cysteine biosynthesis, serine => cysteine (M00021)
